Antigen processing and presentation - Ovis aries (sheep)
KEGG pathway oas04612
Organism: Ovis aries (sheep) (Eukaryotes > Animals > Mammals > Artiodactyla)
The steps and any description are KEGG's general ones. This genome's genes are matched to them by orthology.
Class: Organismal Systems > Immune system

[Interactions and regulation (reference wiring, genes placed by orthology)]
* IFNG activates PSME1 group (PSME1, PSME2, PSME3, 105611653 [PSME3], 114114126 [PSME3]).
* TNF activates PSME1 group.
* TAPBP binds OVAR group (OVAR, 101107908 [MHC1], 106990117 [MHC1], 101107641 [MHC1], 101119545 [MHC1], 101104866 [MHC1], 101111694 [MHC1], 101112480 [MHC1], 114109630 [MHC1], 101105609 [MHC1], 132658253 [MHC1]) and TAP1/TAP2.
* OVAR group changes state to OVAR group.
* OVAR group activates 101114438 [TRBV] and 101101976 [KLRD1] group (101101976 [KLRD1], 101102227 [KLRD1], 101104216 [KLRC1], 114113669 [KLRC1], 114113672 [KLRC1], 114113675 [KLRC1], 101123288 [KLRC1], 101104266 [KIR3DL], 101103752 [KIR3DL], 101112292 [KIR3DL], 114108740 [KIR3DL], 106990160 [KIR3DL], 101103380 [KIR3DL], 101104006 [KIR3DL], 101103878 [KIR3DL], 101123656 [KIR3DL], 114117838 [KIR3DL], 101105894 [KIR3DL]).
* CD8A/CD8B binds OVAR group.
* LGMN activates CD74.
* CD74 changes state to CD74.
* CTSB group (CTSB, CTSL, CTSS, 780510 [CTSL]) activates CD74.
* DYA group (DYA, DQA, 101108696 [MHC2], OVAR-DRB1, 101109747 [MHC2], 101108961 [MHC2], 101109219 [MHC2], 101109746 [MHC2], 101110545 [MHC2], 101116099 [MHC2], 101114758 [MHC2], 101118514 [MHC2], 101120392 [MHC2], 101115073 [MHC2]) activates CD74.
* CD4 binds DYA group.
* DYA group activates 101114438 [TRBV].
* CIITA activates RFX5/RFXANK/RFXAP, CREB1 and NFYA/NFYB/NFYC.
* DYA group changes state to DYA group.

[Genes]
* IFNG (443396): interferon gamma precursor [K04687]
* TNF (443540): tumor necrosis factor [K03156]
* PSME1 (101117421): proteasome activator complex subunit 1 [K06696]
* PSME2 (100135691): proteasome activator complex subunit 2 [K06697]
* PSME3 (101106185): proteasome activator complex subunit 3 isoform X1 [K06698]
* 105611653: proteasome activator complex subunit 3-like [K06698]
* 114114126: proteasome activator complex subunit 3-like [K06698]
* HSPA1A (100913152): heat shock 70 kDa protein 1A/1B [K03283]
* HSPA8 (101112844): heat shock cognate 71 kDa protein [K03283]
* HSPA1L (101117117): heat shock 70 kDa protein 1-like [K03283]
* HSPA6 (101107064): heat shock 70 kDa protein 6 [K03283]
* 101102392: LOW QUALITY PROTEIN: heat shock cognate 71 kDa protein-like [K03283]
* 114110979: heat shock cognate 71 kDa protein-like [K03283]
* 121815981: heat shock 70 kDa protein 1B [K03283]
* HSPA2 (101110063): heat shock-related 70 kDa protein 2 [K26598]
* HSPA4 (101122782): heat shock 70 kDa protein 4 isoform X1 [K09489]
* HSP90AA1 (100127209): heat shock protein HSP 90-alpha isoform X2 [K04079]
* HSP90AB1 (101117797): heat shock protein HSP 90-beta [K04079]
* OVAR (100171394): MHC class I antigen precursor [K06751]
* 101107908: BOLA class I histocompatibility antigen, alpha chain BL3-7-like isoform X4 [K06751]
* 106990117: BOLA class I histocompatibility antigen, alpha chain BL3-7-like isoform X4 [K06751]
* 101107641: BOLA class I histocompatibility antigen, alpha chain BL3-7 isoform X1 [K06751]
* 101119545: BOLA class I histocompatibility antigen, alpha chain BL3-7 [K06751]
* 101104866: LOW QUALITY PROTEIN: BOLA class I histocompatibility antigen, alpha chain BL3-6 [K06751]
* 101111694: LOW QUALITY PROTEIN: BOLA class I histocompatibility antigen, alpha chain BL3-7 [K06751]
* 101112480: H-2 class I histocompatibility antigen, Q10 alpha chain-like isoform X2 [K06751]
* 114109630: BOLA class I histocompatibility antigen, alpha chain BL3-7 isoform X6 [K06751]
* 101105609: LOW QUALITY PROTEIN: BOLA class I histocompatibility antigen, alpha chain BL3-7 [K06751]
* 132658253: BOLA class I histocompatibility antigen, alpha chain BL3-7-like [K06751]
* HSPA5 (780447): endoplasmic reticulum chaperone BiP [K09490; EC 5.6.1.10]
* CANX (101122273): calnexin isoform X2 [K08054]
* B2M (443295): beta-2-microglobulin precursor [K08055]
* B2M (114108604): beta-2-microglobulin isoform X2 [K08055]
* PDIA3 (100302346): protein disulfide-isomerase A3 precursor [K08056; EC 5.3.4.1]
* 105609515: calreticulin-like [K08057]
* CALR (101104396): calreticulin [K08057]
* 114114906: LOW QUALITY PROTEIN: calreticulin [K08057]
* TAPBP (100170652): tapasin precursor [K08058]
* TAP1 (101115580): antigen peptide transporter 1 isoform X2 [K05653; EC 7.4.2.14]
* TAP2 (101109491): antigen peptide transporter 2 [K05654; EC 7.4.2.14]
* CD8A (101103464): T-cell surface glycoprotein CD8 alpha chain [K06458]
* CD8B (101103712): T-cell surface glycoprotein CD8 beta chain [K06459]
* 101114438: T-cell receptor beta chain V region [K10785]
* 101104266: putative killer cell immunoglobulin-like receptor like protein KIR3DP1 isoform X2 [K07980]
* 101103752: killer cell immunoglobulin-like receptor 2DL3 isoform X3 [K07980]
* 101112292: putative killer cell immunoglobulin-like receptor like protein KIR3DP1 [K07980]
* 114108740: putative killer cell immunoglobulin-like receptor-like protein KIR3DX1 isoform X2 [K07980]
* 106990160: putative killer cell immunoglobulin-like receptor like protein KIR3DP1 isoform X1 [K07980]
* 101103380: putative killer cell immunoglobulin-like receptor like protein KIR3DP1 isoform X1 [K07980]
* 101104006: putative killer cell immunoglobulin-like receptor like protein KIR3DP1 isoform X1 [K07980]
* 101103878: killer cell immunoglobulin-like receptor 3DL1 isoform X1 [K07980]
* 101123656: putative killer cell immunoglobulin-like receptor like protein KIR3DP1 isoform X1 [K07980]
* 114117838: putative killer cell immunoglobulin-like receptor like protein KIR3DP1 [K07980]
* 101105894: putative killer cell immunoglobulin-like receptor-like protein KIR3DX1 [K07980]
* 101104216: NKG2-A/NKG2-B type II integral membrane protein-like [K06541]
* 114113669: NKG2-A/NKG2-B type II integral membrane protein-like [K06541]
* 114113672: NKG2-A/NKG2-B type II integral membrane protein-like [K06541]
* 114113675: NKG2-A/NKG2-B type II integral membrane protein-like [K06541]
* 101123288: LOW QUALITY PROTEIN: NKG2-A/NKG2-B type II integral membrane protein-like [K06541]
* 101101976: natural killer cells antigen CD94 [K06516]
* 101102227: natural killer cells antigen CD94-like isoform X2 [K06516]
* IFI30 (100534647): gamma-interferon-inducible lysosomal thiol reductase precursor [K08059]
* LGMN (678680): legumain isoform X2 [K01369; EC 3.4.22.34]
* CTSB (780470): cathepsin B precursor [K01363; EC 3.4.22.1]
* DYA (100144749): MHC class II antigen DY alpha precursor [K06752]
* 101108696: SLA class II histocompatibility antigen, DQ haplotype D alpha chain-like [K06752]
* DQA (101108962): HLA class II histocompatibility antigen, DQ alpha 2 chain precursor [K06752]
* OVAR-DRB1 (101119342): DLA class II histocompatibility antigen, DR-1 beta chain-like precursor [K06752]
* 101109747: mamu class II histocompatibility antigen, DR alpha chain-like precursor [K06752]
* 101108961: DLA class II histocompatibility antigen, DR-1 beta chain-like isoform X2 [K06752]
* 101109219: HLA class II histocompatibility antigen, DO beta chain isoform X1 [K06752]
* 101109746: HLA class II histocompatibility antigen, DM beta chain isoform X2 [K06752]
* 101110545: HLA class II histocompatibility antigen, DO alpha chain [K06752]
* 101116099: HLA class II histocompatibility antigen, DM alpha chain isoform X2 [K06752]
* 101114758: LOW QUALITY PROTEIN: DLA class II histocompatibility antigen, DR-1 beta chain [K06752]
* 101118514: boLa class II histocompatibility antigen, DQB*0101 beta chain isoform X2 [K06752]
* 101120392: boLa class II histocompatibility antigen, DQB*0101 beta chain isoform X2 [K06752]
* 101115073: rano class II histocompatibility antigen, A beta chain isoform X1 [K06752]
* CD74 (101102561): HLA class II histocompatibility antigen gamma chain isoform X2 [K06505]
* 780510: procathepsin L [K01365; EC 3.4.22.15]
* CTSL (101113725): procathepsin L [K01365; EC 3.4.22.15]
* CTSS (780472): cathepsin S isoform X1 [K01368; EC 3.4.22.27]
* CD4 (443509): T-cell surface glycoprotein CD4 precursor [K06454]
* CIITA (101106564): MHC class II transactivator isoform X1 [K08060; EC 2.7.11.1]
* RFX5 (101115494): DNA-binding protein RFX5 isoform X2 [K08061]
* RFXANK (101105568): DNA-binding protein RFXANK isoform X1 [K08062]
* RFXAP (105612445): regulatory factor X-associated protein isoform X1 [K08063]
* CREB1 (443118): cyclic AMP-responsive element-binding protein 1 isoform X1 [K05870]
* NFYA (101104434): nuclear transcription factor Y subunit alpha isoform X12 [K08064]
* NFYB (101112718): nuclear transcription factor Y subunit beta isoform X3 [K08065]
* NFYC (101102681): nuclear transcription factor Y subunit gamma isoform X4 [K08066]

[Related pathways]
* Proteasome; Natural killer cell mediated cytotoxicity; T cell receptor signaling pathway

[References]
* Trombetta ES and Mellman I. Cell biology of antigen processing in vitro and in vivo. Annu Rev Immunol 23:975-1028 (2005) doi:10.1146/annurev.immunol.22.012703.104538
* Inaba K and Inaba M. Antigen recognition and presentation by dendritic cells. Int J Hematol 81:181-7 (2005) doi:10.1532/IJH97.04200
* Heath WR and Carbone FR. Cross-presentation in viral immunity and self-tolerance. Nat Rev Immunol 1:126-34 (2001) doi:10.1038/35100512
* Abele R and Tampe R. The ABCs of immunology: structure and function of TAP, the transporter associated with antigen processing. Physiology (Bethesda) 19:216-24 (2004) doi:10.1152/physiol.00002.2004
* Reith W et al. Regulation of MHC class II gene expression by the class II transactivator. Nat Rev Immunol 5:793-806 (2005) doi:10.1038/nri1708
* Honey K and Rudensky AY. Lysosomal cysteine proteases regulate antigen presentation. Nat Rev Immunol 3:472-82 (2003) doi:10.1038/nri1110
* Sercarz EE and Maverakis E. Mhc-guided processing: binding of large antigen fragments. Nat Rev Immunol 3:621-9 (2003) doi:10.1038/nri1149
* Ackerman AL and Cresswell P. Cellular mechanisms governing cross-presentation of exogenous antigens. Nat Immunol 5:678-84 (2004) doi:10.1038/ni1082
* Cresswell P et al. Mechanisms of MHC class I-restricted antigen processing and cross-presentation. Immunol Rev 207:145-57 (2005) doi:10.1111/j.0105-2896.2005.00316.x
* Zika E and Ting JP. Epigenetic control of MHC-II: interplay between CIITA and histone-modifying enzymes. Curr Opin Immunol 17:58-64 (2005) doi:10.1016/j.coi.2004.11.008
* Reith W and Mach B. The bare lymphocyte syndrome and the regulation of MHC expression. Annu Rev Immunol 19:331-73 (2001) doi:10.1146/annurev.immunol.19.1.331
* Lizee G et al. Tails of wonder: endocytic-sorting motifs key for exogenous antigen presentation. Trends Immunol 26:141-9 (2005) doi:10.1016/j.it.2005.01.005
* Watts C. The exogenous pathway for antigen presentation on major histocompatibility complex class II and CD1 molecules. Nat Immunol 5:685-92 (2004) doi:10.1038/ni1088
* Kaufmann SH and Schaible UE. Antigen presentation and recognition in bacterial infections. Curr Opin Immunol 17:79-87 (2005) doi:10.1016/j.coi.2004.12.004
* Groettrup M et al. Proteasomes in immune cells: more than peptide producers? Nat Rev Immunol 10:73-8 (2010) doi:10.1038/nri2687
